MapMan bin: Cell cycle organisation > germline development > embryogenesis
Species: Utricularia gibba
Database: MapMan bin assignment (PLAZA 5.0)
Identifier: 13.7.4
Parent bin: Cell cycle organisation > germline development
Child terms with annotated genes: Cell cycle organisation > germline development > embryogenesis > regulatory factor (GEX1) (1); Cell cycle organisation > germline development > embryogenesis > regulatory factor (GEX3) (1); Cell cycle organisation > germline development > embryogenesis > regulatory factor (GCD1) (1); Cell cycle organisation > germline development > embryogenesis > E3 ubiquitin protein ligase (RHF) (4)

Cell cycle organisation > germline development > embryogenesis > regulatory factor (GEX1) (1):
unitig_748.g8456

Cell cycle organisation > germline development > embryogenesis > regulatory factor (GEX3) (1):
unitig_899.g15127

Cell cycle organisation > germline development > embryogenesis > regulatory factor (GCD1) (1):
- unitig_699.g19728

Cell cycle organisation > germline development > embryogenesis > E3 ubiquitin protein ligase (RHF) (4):
- unitig_26.g9153
- unitig_27.g25126
- unitig_699.g19460
- unitig_749.g14209
